A KEGG organism pathway
Organism: Enterococcus devriesei (Prokaryotes > Bacteria > Bacilli > Enterococcus)
The steps and any description are KEGG's general ones. This genome's genes are matched to them by orthology.
Only part of this genome's gene assignments is listed here.

[Reaction sequence 1 (genes listed for only part of it)]
1. 5-Phospho-alpha-D-ribose 1-diphosphate <=> 1-(5-Phospho-D-ribosyl)-ATP. Reaction R01071.
2. 1-(5-Phospho-D-ribosyl)-ATP => Phosphoribosyl-AMP. 1-(5-Phospho-D-ribosyl)-ATP + H2O <=> Phosphoribosyl-AMP + Diphosphate (R04035, EC 3.6.1.31). Catalysed by phosphoribosyl-AMP cyclohydrolase / phosphoribosyl-ATP pyrophosphohydrolase: hisIE (AAEO79_03345).
3. Phosphoribosyl-AMP => 5-(5-Phospho-D-ribosylaminoformimino)-1-(5-phosphoribosyl)-imidazole-4-carboxamide. Phosphoribosyl-AMP + H2O <=> 5-(5-Phospho-D-ribosylaminoformimino)-1-(5-phosphoribosyl)-imidazole-4-carboxamide (R04037, EC 3.5.4.19). Catalysed by phosphoribosyl-AMP cyclohydrolase / phosphoribosyl-ATP pyrophosphohydrolase: hisIE.
4. 5-(5-Phospho-D-ribosylaminoformimino)-1-(5-phosphoribosyl)-imidazole-4-carboxamide <=> N-(5'-Phospho-D-1'-ribulosylformimino)-5-amino-1-(5''-phospho-D-ribosyl)-4-imidazolecarboxamide (R04640, EC 5.3.1.16). Catalysed by phosphoribosylformimino-5-aminoimidazole carboxamide ribotide isomerase: hisA (AAEO79_03335).
5. N-(5'-Phospho-D-1'-ribulosylformimino)-5-amino-1-(5''-phospho-D-ribosyl)-4-imidazolecarboxamide => D-erythro-1-(Imidazol-4-yl)glycerol 3-phosphate. N-(5'-Phospho-D-1'-ribulosylformimino)-5-amino-1-(5''-phospho-D-ribosyl)-4-imidazolecarboxamide + L-Glutamine <=> D-erythro-1-(Imidazol-4-yl)glycerol 3-phosphate + 1-(5'-Phosphoribosyl)-5-amino-4-imidazolecarboxamide + L-Glutamate (R04558, EC 4.3.2.10). Catalysed by imidazole glycerol-phosphate synthase subunit HisF: hisF (AAEO79_03340); imidazole glycerol-phosphate synthase subunit HisH: hisH (AAEO79_03330).
6. D-erythro-1-(Imidazol-4-yl)glycerol 3-phosphate => 3-(Imidazol-4-yl)-2-oxopropyl phosphate. D-erythro-1-(Imidazol-4-yl)glycerol 3-phosphate <=> 3-(Imidazol-4-yl)-2-oxopropyl phosphate + H2O (R03457, EC 4.2.1.19). Catalysed by imidazoleglycerol-phosphate dehydratase: hisB (AAEO79_03325).
7. 3-(Imidazol-4-yl)-2-oxopropyl phosphate <=> L-Histidinol phosphate. L-Histidinol phosphate + 2-Oxoglutarate <=> 3-(Imidazol-4-yl)-2-oxopropyl phosphate + L-Glutamate (R03243, EC 2.6.1.9). Catalysed by histidinol-phosphate aminotransferase: hisC (AAEO79_03320).
8. L-Histidinol phosphate => L-Histidinol. L-Histidinol phosphate + H2O <=> L-Histidinol + Orthophosphate (R03013, EC 3.1.3.15). Catalysed by histidinol-phosphatase (PHP family): AAEO79_03350.
9. L-Histidinol => L-Histidinal. L-Histidinol + NAD+ <=> L-Histidinal + NADH + H+ (R03012, EC 1.1.1.23). Catalysed by histidinol dehydrogenase: hisD (AAEO79_03315).
10. L-Histidinal => L-Histidine. L-Histidinal + H2O + NAD+ <=> L-Histidine + NADH + H+ (R01163, EC 1.1.1.23). Catalysed by histidinol dehydrogenase: hisD.

The pathway described above: Histidine metabolism - Enterococcus devriesei
KEGG pathway ede00340
Class: Metabolism > Amino acid metabolism
